# Lipid metabolism > fatty acid biosynthesis > fatty acid desaturation > electron supply > NADH:cytochrome-b5 reductase (CBR1)

Organism: Brassica rapa
Source: MapMan bin assignment (PLAZA 5.0)

Genes assigned to this bin (2):
- BraA02t05408Z
- BraA03t10171Z

Identifier: 5.1.7.1.1
Parent bin: Lipid metabolism > fatty acid biosynthesis > fatty acid desaturation > electron supply
